Entner-Doudoroff pathway in Oceaniradius stylonematis

Class: Carbohydrate metabolism. Proteins placed by automatic annotation (unreviewed entries).

Member: phosphogluconate dehydratase (EC 4.2.1.12). Genes: edd (DEM25_004335, A0A3A8AMI6)
  6-phospho-D-gluconate = 2-dehydro-3-deoxy-6-phospho-D-gluconate + H2O [RHEA:17277]
